MapMan bin: Nutrient uptake > metal homeostasis > iron
Species: Utricularia gibba
Database: MapMan bin assignment (PLAZA 5.0)
Identifier: 25.4.2
Parent bin: Nutrient uptake > metal homeostasis
Child terms with annotated genes: Nutrient uptake > metal homeostasis > iron > regulation (11); Nutrient uptake > metal homeostasis > iron > chelation-based strategy uptake (7); Nutrient uptake > metal homeostasis > iron > iron storage (7); Nutrient uptake > metal homeostasis > iron > long-distance iron transport (4)

Nutrient uptake > metal homeostasis > iron > regulation (11):
unitig_0.g2346, unitig_32.g11879, unitig_32.g10837, unitig_748.g8312, unitig_21.g20006, unitig_749.g13974, unitig_0.g2381, unitig_8.g3435, unitig_32.g10646, unitig_22.g6863, unitig_578.g16763

Nutrient uptake > metal homeostasis > iron > chelation-based strategy uptake (7):
unitig_0.g321, unitig_46.g18367, unitig_60.g25632, unitig_748.g7059, unitig_32.g11780, unitig_22.g6360, unitig_748.g8250

Nutrient uptake > metal homeostasis > iron > iron storage (7):
unitig_22.g5194, unitig_22.g5605, unitig_27.g24849, unitig_27.g25168, unitig_52.g17091, unitig_8.g3679, unitig_8.g4013

Nutrient uptake > metal homeostasis > iron > long-distance iron transport (4):
unitig_26.g9282 unitig_46.g18037 unitig_8.g4466 unitig_899.g14475
